EMBL GEMs Tetrasphaera elongata Lp2: Cofactor and Prosthetic Group Biosynthesis
Organism: Tetrasphaera elongata Lp2
101 reactions and 84 genes.
The model file names no subsystems; reactions are grouped by the subsystem or pathway that their identifiers have in BiGG, VMH, KEGG or MetaCyc, so a group may be only a fragment of its pathway.

- 4-amino-4-deoxychorismate -> 4-Aminobenzoate + H+ + Pyruvate in the cytosol. 4-aminobenzoate synthase (EC 4.1.3.38), encoded by WP_010849944.1.
- Glyceraldehyde 3-phosphate + H+ + Pyruvate -> CO2 + 1-deoxy-D-xylulose 5-phosphate in the cytosol. 1-deoxy-D-xylulose 5-phosphate synthase (EC 2.2.1.7), encoded by WP_010850961.1.
- 1-deoxy-D-xylulose 5-phosphate + H+ + NADPH -> 2-C-methyl-D-erythritol 4-phosphate + NADP+ in the cytosol. 1-deoxy-D-xylulose reductoisomerase (EC 1.1.1.267), encoded by WP_010852038.1.
- 2-C-methyl-D-erythritol 4-phosphate + CTP + H+ -> 4-(cytidine 5'-diphospho)-2-C-methyl-D-erythritol + Diphosphate in the cytosol. 2-C-methyl-D-erythritol 4-phosphate cytidylyltransferase (EC 2.7.7.60), encoded by WP_010851123.1.
- 4-(cytidine 5'-diphospho)-2-C-methyl-D-erythritol + ATP -> 2-phospho-4-(cytidine 5'-diphospho)-2-C-methyl-D-erythritol + ADP + H+ in the cytosol. 4-(cytidine 5'-diphospho)-2-C-methyl-D-erythritol kinase (EC 2.7.1.148), encoded by WP_010851203.1.
- 2-phospho-4-(cytidine 5'-diphospho)-2-C-methyl-D-erythritol -> 2-C-methyl-D-erythritol 2,4-cyclodiphosphate + CMP in the cytosol. 2-C-methyl-D-erythritol 2,4-cyclodiphosphate synthase (EC 4.6.1.12), encoded by WP_010851121.1.
- 2-C-methyl-D-erythritol 2,4-cyclodiphosphate + NADH -> 1-hydroxy-2-methyl-2-(E)-butenyl 4-diphosphate + H2O + NAD+ in the cytosol. 2C-methyl-D-erythritol 2,4 cyclodiphosphate dehydratase, encoded by WP_040752014.1.
- H+ + 1-hydroxy-2-methyl-2-(E)-butenyl 4-diphosphate + NADH -> Dimethylallyl diphosphate + H2O + NAD+ in the cytosol. 1-hydroxy-2-methyl-2-(E)-butenyl 4-diphosphate reductase (dmpp) (EC 1.17.1.2), encoded by WP_010849297.1 or WP_010851909.1.
- Dimethylallyl diphosphate + Isopentenyl diphosphate -> Geranyl diphosphate + Diphosphate in the cytosol. Dimethylallyltranstransferase (EC 2.5.1.1), encoded by WP_010849728.1 or WP_010849784.1.
- Geranyl diphosphate + Isopentenyl diphosphate -> Farnesyl diphosphate + Diphosphate in the cytosol. Geranyltranstransferase (EC 2.5.1.10), encoded by WP_010849728.1 or WP_010849784.1 or WP_010851251.1.
- Farnesyl diphosphate + 5 Isopentenyl diphosphate -> All-trans-Octaprenyl diphosphate + 5 Diphosphate in the cytosol. Octaprenyl pyrophosphate synthase (EC 2.5.1.90), encoded by WP_010849784.1.
- 1,4-Dihydroxy-2-naphthoate + All-trans-Octaprenyl diphosphate -> 2-Demethylmenaquinone 8 + CO2 + H+ + Diphosphate in the cytosol. 1,4-dihydroxy-2-naphthoate octaprenyltransferase, encoded by WP_010849848.1.
- Isopentenyl diphosphate <-> Dimethylallyl diphosphate in the cytosol. Isopentenyl-diphosphate D-isomerase (EC 5.3.3.2), encoded by WP_010849291.1.
- H+ + 1-hydroxy-2-methyl-2-(E)-butenyl 4-diphosphate + NADH -> H2O + Isopentenyl diphosphate + NAD+ in the cytosol. 1-hydroxy-2-methyl-2-(E)-butenyl 4-diphosphate reductase (ipdp) (EC 1.17.1.2), encoded by WP_010849297.1 or WP_010851909.1.
- 2-Demethylmenaquinol 8 + S-Adenosyl-L-methionine -> S-Adenosyl-L-homocysteine + H+ + Menaquinol 8 in the cytosol. S-adenosylmethione:2-demthylmenaquinole methyltransferase (menaquinone 8) (EC 2.1.1.163), encoded by WP_010851910.1 or WP_051369810.1.
- L-Aspartate + H+ -> Beta-Alanine + CO2 in the cytosol. Aspartate 1-decarboxylase (EC 4.1.1.15), encoded by WP_040753616.1.
- Beta-Alanine + ATP + (R)-Pantoate -> AMP + H+ + (R)-Pantothenate + Diphosphate in the cytosol. Pantothenate synthase (EC 6.3.2.1), encoded by WP_010851735.1.
- ATP + (R)-Pantothenate -> D-4'-Phosphopantothenate + ADP + H+ in the cytosol. Pantothenate kinase (EC 2.7.1.33), encoded by WP_010851254.1.
- L-Aspartate + Fumarate -> H+ + Iminoaspartate + Succinate in the cytosol. L-aspartate oxidase (EC 1.5.99), encoded by WP_010851733.1.
- Dihydroxyacetone phosphate + Iminoaspartate -> 2 H2O + Phosphate + Quinolinate in the cytosol. Quinolinate synthase (EC 2.5.1.72), encoded by WP_084311148.1.
- 2 H+ + 5-Phospho-alpha-D-ribose 1-diphosphate + Quinolinate -> CO2 + Nicotinate D-ribonucleotide + Diphosphate in the cytosol. Nicotinate-nucleotide diphosphorylase (carboxylating) (EC 2.4.2.19), no gene assigned.
- L-Cysteine + Dethiobiotin -> L-Alanine + Biotin + 2 H+ in the cytosol. Biotin synthase (ala-L producing), encoded by WP_010851920.1.
- Dethiobiotin + 2 Sulfur <-> Biotin + Hydrogen sulfide in the cytosol. Biotin synthase (EC 2.8.1.6), encoded by WP_010851920.1.
- GTP + H2O -> Cyclic pyranopterin monophosphate + Diphosphate in the cytosol. Cyclic pyranopterin monophosphate synthase (EC 4.1.99.18), encoded by WP_010850497.1 and WP_010851537.1.
- Cyclic pyranopterin monophosphate + Cu2+ + 2 MoaD Protein with thiocarboxylate -> 5 H+ + 2 MoaD Protein with carboxylate + Molybdopterin in the cytosol. Molybdopterin synthase, no gene assigned.
- ATP + H+ + MoaD Protein with carboxylate -> MoaD Protein with bound AMP + Diphosphate in the cytosol. Molybdopterin synthase sulfurylase, no gene assigned.
- IscS with bound sulfur + MoaD Protein with bound AMP + NADH -> AMP + IscS sulfur acceptor protein + MoaD Protein with thiocarboxylate + NAD+ in the cytosol. MoaD sulfuration (nadh, assumed), no gene assigned.
- L-Cysteine + IscS sulfur acceptor protein -> L-Alanine + IscS with bound sulfur in the cytosol. ISC Cysteine desulfuration, encoded by WP_010849694.1 or WP_010850257.1.
- ATP + H+ + Molybdopterin -> Adenylated molybdopterin + Diphosphate in the cytosol. Molybdopterin adenylyltransferase (EC 2.7.7.75), encoded by WP_010850498.1.
- Molybdenum cofactor + Adenylated molybdopterin -> AMP + Bis-molybdenum cofactor + Cu2+ in the cytosol. Bis-molybdenum cofactor synthase, encoded by WP_010850496.1.
- Bis-molybdenum cofactor + GTP + H+ -> Bis-molybdopterin mono-guanine dinucleotide + Diphosphate in the cytosol. Bis-molybdopterin guanine dinucleotide synthase (single GDP), encoded by WP_010849495.1.
- Bis-molybdopterin mono-guanine dinucleotide + GTP + H+ -> Bis-molybdopterin guanine dinucleotide + Diphosphate in the cytosol. Bis-molybdopterin guanine dinucleotide synthase, encoded by WP_010849495.1.
- 2 H+ + Molybdate + Adenylated molybdopterin -> AMP + Cu2+ + H2O + Molybdenum cofactor in the cytosol. Molybdenum cofactor synthase, encoded by WP_010850496.1.
- 2,3-dihydroxybenzoylserine + H2O -> 2,3-Dihydroxybenzoate + L-Serine in the cytosol. 2,3-dihydroxybenzoylserine hydrolase, no gene assigned.
- 2,3-Dihydroxybenzoate + ATP -> (2,3-Dihydroxybenzoyl)adenylate + Diphosphate in the cytosol. 2,3-dihydroxybenzoate adenylate synthase (EC 2.7.7.58), no gene assigned.
- 3 (2,3-Dihydroxybenzoyl)adenylate + 3 L-seryl-AMP -> 6 AMP + Enterochelin + 9 H+ in the cytosol. Enterochelin synthase, encoded by WP_010850160.1.
- ATP + H+ + L-Serine <-> Diphosphate + L-seryl-AMP in the cytosol. (L-seryl)adenylate synthase, encoded by WP_010851429.1.
- 2,3-dihydroxybenzoylserine + H2O -> 2,3-Dihydroxybenzoate + H+ + L-Serine in the cytosol. 2 3 dihydroxybenzoylserine hydrolase, no gene assigned.
- ATP + Dihydropteroate + L-Glutamate -> ADP + 7,8-Dihydrofolate + H+ + Phosphate in the cytosol. Dihydrofolate synthase (EC 6.3.2.17), encoded by WP_010850601.1.
- 7,8-Dihydrofolate + H+ + NADPH <-> NADP+ + 5,6,7,8-Tetrahydrofolate in the cytosol. Dihydrofolate reductase (EC 1.5.1.3), encoded by WP_010850622.1.
- D-Erythrose 4-phosphate + H2O + NAD+ <-> 4-Phospho-D-erythronate + 2 H+ + NADH in the cytosol. Erythrose 4-phosphate dehydrogenase (EC 1.2.1.72), no gene assigned.
- 4-Phospho-D-erythronate + NAD+ <-> H+ + NADH + 2-Oxo-3-hydroxy-4-phosphobutanoate in the cytosol. Erythronate 4-phosphate (4per) dehydrogenase (EC 1.1.1.290), no gene assigned.
- L-Glutamate + 2-Oxo-3-hydroxy-4-phosphobutanoate <-> 2-Oxoglutarate + O-Phospho-4-hydroxy-L-threonine in the cytosol. O-Phospho-4-hydroxy-L-threonine:2-oxoglutarate aminotransferase (EC 2.6.1.52), encoded by WP_084311168.1.
- 2-Oxoglutarate + H+ + Thiamine diphosphate -> CO2 + Succinate semialdehyde-thiamin diphosphate anion in the cytosol. 2-oxoglutarate decarboxylase (EC 4.1.1.71), encoded by WP_084310906.1.
- Isochorismate + Succinate semialdehyde-thiamin diphosphate anion -> 2-Succinyl-6-hydroxy-2,4-cyclohexadiene-1-carboxylate + Pyruvate + Thiamine diphosphate in the cytosol. 2-succinyl-6-hydroxy-2,4-cyclohexadiene 1-carboxylate synthase, encoded by WP_084310906.1.
- 2-Succinyl-6-hydroxy-2,4-cyclohexadiene-1-carboxylate -> H2O + O-Succinylbenzoate in the cytosol. O-succinylbenzoate-CoA synthase (EC 4.2.1.113), encoded by WP_010849856.1 or WP_010849862.1.
- ATP + CoA + O-Succinylbenzoate -> AMP + Diphosphate + O-Succinylbenzoyl-CoA in the cytosol. O-succinylbenzoate-CoA ligase (EC 6.2.1.26), encoded by WP_010850286.1 or WP_040750902.1.
- O-Succinylbenzoyl-CoA -> CoA + 1,4-Dihydroxy-2-naphthoate in the cytosol. Naphthoate synthase (EC 4.1.3.36), encoded by WP_010849858.1.
- H2O + O-Phospho-4-hydroxy-L-threonine -> 4-Hydroxy-L-threonine + Phosphate in the cytosol. 4-Hydroxy-L-threonine synthase (EC 4.2.3.1), encoded by WP_010851629.1.
- 4-Hydroxy-L-threonine + ATP -> ADP + H+ + O-Phospho-4-hydroxy-L-threonine in the cytosol. 4-Hydroxy-L-threonine kinase (EC 2.7.1), no gene assigned.
- ATP + GDP -> AMP + H+ + Guanosine 3',5'-bis(diphosphate) in the cytosol. GDP diphosphokinase (EC 2.7.6.5), no gene assigned.
- H2O + Guanosine 3',5'-bis(diphosphate) -> GDP + Diphosphate in the cytosol. Guanosine-3',5'-bis(diphosphate) 3'-diphosphatase (EC 3.1.7.2), encoded by WP_010851220.1.
- ATP + L-Cysteine + L-Glutamate -> ADP + Gamma-L-Glutamyl-L-cysteine + H+ + Phosphate in the cytosol. Gamma-glutamylcysteine synthetase (EC 6.3.2.2), encoded by WP_010849168.1.
- ATP + Gamma-L-Glutamyl-L-cysteine + Glycine -> ADP + Reduced glutathione + H+ + Phosphate in the cytosol. Glutathione synthetase (EC 6.3.2.3), encoded by WP_010849905.1.
- Oxidized glutathione + H+ + NADPH <-> 2 Reduced glutathione + NADP+ in the cytosol. Glutathione oxidoreductase (EC 1.8.1.7), encoded by WP_010849868.1.
- Reduced glutathione + H2O -> Cys-Gly + L-Glutamate in the periplasm. Glutathione hydralase (periplasmic) (EC 3.4.19, 3.4.19.13), encoded by WP_010849168.1.
- GTP + H2O -> 2-Amino-4-hydroxy-6-(erythro-1,2,3-trihydroxypropyl)dihydropteridine triphosphate + Formate + H+ in the cytosol. GTP cyclohydrolase I (EC 3.5.4.16), encoded by WP_010849180.1 or WP_084310882.1.
- 2-Amino-4-hydroxy-6-(erythro-1,2,3-trihydroxypropyl)dihydropteridine triphosphate + H2O -> Dihydroneopterin monophosphate + H+ + Diphosphate in the cytosol. Dihydroneopterin triphosphate pyrophosphatase (EC 3.6.1.67), encoded by WP_010849291.1 or WP_010849926.1 or WP_010850069.1 or WP_010850139.1.
- Dihydroneopterin monophosphate + H2O -> Dihydroneopterin + Phosphate in the cytosol. Dihydroneopterin monophosphate dephosphorylase (EC 3.6.1.-), encoded by WP_010849716.1 or WP_010849881.1 or WP_010850069.1 or WP_010850139.1.
- ATP + GTP -> AMP + Guanosine 3'-diphosphate 5'-triphosphate + H+ in the cytosol. GTP diphosphokinase (EC 2.7.6.5), encoded by WP_010850383.1 or WP_010850927.1.
- Guanosine 3'-diphosphate 5'-triphosphate + H2O -> GTP + Diphosphate in the cytosol. Guanosine 3'-diphosphate 5'-triphosphate 3'-diphosphatase (EC 3.1.7.2), encoded by WP_010851220.1.
- Chorismate <-> Isochorismate in the cytosol. Isochorismate synthase (EC 5.4.4.2), encoded by WP_010849872.1.
- 3-Methyl-2-oxobutanoate + H2O + 5,10-Methylenetetrahydrofolate -> 2-Dehydropantoate + 5,6,7,8-Tetrahydrofolate in the cytosol. 3-methyl-2-oxobutanoate hydroxymethyltransferase (EC 2.1.2.11), encoded by WP_010850811.1.
- 2-Dehydropantoate + H+ + NADPH -> NADP+ + (R)-Pantoate in the cytosol. 2-dehydropantoate 2-reductase (EC 1.1.1.169), encoded by WP_010851894.1.
- H2O + NAD+ -> AMP + 2 H+ + NMN in the cytosol. NAD diphosphatase (EC 3.6.1.9), encoded by WP_010850269.1.
- H2O + NMN -> H+ + Nicotinamide + Alpha-D-Ribose 5-phosphate in the cytosol. NMN nucleosidase (EC 3.2.2.14), no gene assigned.
- H2O + Nicotinamide -> Nicotinate + Ammonium in the cytosol. Nicotinamidase (EC 3.5.1.19), encoded by WP_010851566.1.
- ATP + NAD+ -> ADP + H+ + NADP+ in the cytosol. NAD kinase (EC 2.7.1.23), encoded by WP_010851844.1.
- N-((R)-4-Phosphopantothenoyl)-L-cysteine + H+ -> CO2 + Pantetheine 4'-phosphate in the cytosol. Phosphopantothenoylcysteine decarboxylase (EC 4.1.1.36), no gene assigned.
- ATP + H+ + Pantetheine 4'-phosphate -> Dephospho-CoA + Diphosphate in the cytosol. Pantetheine-phosphate adenylyltransferase (EC 2.7.7.3), encoded by WP_010849142.1.
- ATP + Dephospho-CoA -> ADP + CoA + H+ in the cytosol. Dephospho-CoA kinase (EC 2.7.1.24), encoded by WP_010851904.1.
- ATP + Riboflavin -> ADP + FMN + H+ in the cytosol. Riboflavin kinase (EC 2.7.1.26), encoded by WP_010849446.1 or WP_010850222.1.
- ATP + FMN + H+ -> FAD + Diphosphate in the cytosol. FMN adenylyltransferase (EC 2.7.7.2), encoded by WP_010849446.1.
- FMN + H+ + NADH -> Reduced FMN + NAD+ in the cytosol. FMN reductase (EC 1.5.1.42), encoded by WP_010849296.1 or WP_010851688.1.
- FMN + H+ + NADPH -> Reduced FMN + NADP+ in the cytosol. FMN reductase (EC 1.5.1.39), encoded by WP_010849296.1.
- ATP + N Ribosylnicotinamide C11H15N2O5 -> ADP + H+ + NMN in the cytosol. Ribosylnicotinamide kinase (EC 2.7.1.22), encoded by WP_010851763.1.
- ATP + Thiamin -> ADP + H+ + Thiamin monophosphate in the cytosol. Thiamine kinase (EC 2.7.1.89), no gene assigned.
- ATP + Thiamin monophosphate -> ADP + Thiamine diphosphate in the cytosol. Thiamine-phosphate kinase (EC 2.7.4.16), no gene assigned.
- D-Alanine + Pyridoxal 5'-phosphate -> Pyridoxamine 5'-phosphate + Pyruvate in the cytosol. D-alanine transaminase, no gene assigned.
- H2O + Pyridoxamine 5'-phosphate -> Phosphate + Pyridoxamine in the cytosol. Hypothetical enyme (EC 3.1.3.74), no gene assigned.
- ATP + Pyridoxamine -> ADP + H+ + Pyridoxamine 5'-phosphate in the cytosol. Pyridoxamine kinase (EC 2.7.1.35), encoded by WP_010849662.1.
- H2O + O2 + Pyridoxamine 5'-phosphate -> Hydrogen peroxide + Ammonium + Pyridoxal 5'-phosphate in the cytosol. Pyridoxamine 5'-phosphate oxidase (EC 1.4.3.5), encoded by WP_084311166.1.
- H2O + Pyridoxal 5'-phosphate -> Phosphate + Pyridoxal in the cytosol. Pyridoxal 5-phosphate phosphatase (EC 3.1.3.74), encoded by WP_010849662.1 or WP_010851768.1.
- ATP + Pyridoxal -> ADP + H+ + Pyridoxal 5'-phosphate in the cytosol. Pyridoxal kinase (EC 2.7.1.35), encoded by WP_010849662.1.
- Coproporphyrinogen III + 2 H+ + O2 -> 2 CO2 + 2 H2O + Protoporphyrinogen IX in the cytosol. Coproporphyrinogen oxidase (O2 required) (EC 1.3.3.3), encoded by WP_010850683.1.
- 1.5 O2 + Protoporphyrinogen IX -> 3 H2O + Protoporphyrin in the cytosol. Protoporphyrinogen oxidase (aerobic) (EC 1.3.3.4), encoded by WP_010850971.1.
- Fe2+ + Protoporphyrin -> 2 H+ + Protoheme in the cytosol. Ferrochelatase (EC 4.99.1.1), encoded by WP_010851374.1.
- L-Glutamate 1-semialdehyde <-> 5-Amino-4-oxopentanoate in the cytosol. Glutamate-1-semialdehyde aminotransferase (EC 5.4.3.8), encoded by WP_010849327.1 or WP_010851055.1 or WP_040752305.1.
- 2 5-Amino-4-oxopentanoate -> H+ + 2 H2O + Porphobilinogen in the cytosol. Porphobilinogen synthase (EC 4.2.1.24), encoded by WP_084310878.1.
- H2O + 4 Porphobilinogen -> Hydroxymethylbilane + 4 Ammonium in the cytosol. Hydroxymethylbilane synthase (EC 4.3.1.8), encoded by WP_010849512.1.
- Hydroxymethylbilane -> H2O + Uroporphyrinogen III in the cytosol. Uroporphyrinogen-III synthase (EC 4.2.1.75), encoded by WP_010849511.1 or WP_010849677.1.
- 2 S-Adenosyl-L-methionine + Uroporphyrinogen III -> 2 S-Adenosyl-L-homocysteine + Dihydrosirohydrochlorin + H+ in the cytosol. Uroporphyrinogen methyltransferase (EC 2.1.1.107), encoded by WP_010849677.1 or WP_010851311.1.
- Dihydrosirohydrochlorin + NAD+ -> H+ + NADH + Sirohydrochlorin in the cytosol. Sirohydrochlorin dehydrogenase (NAD) (EC 1.3.1.76), encoded by WP_010851311.1.
- Fe2+ + Sirohydrochlorin -> 3 H+ + Siroheme in the cytosol. Sirohydrochlorin ferrochelatase (EC 4.99.1.4), encoded by WP_010851311.1.
- Dihydrosirohydrochlorin + NAD+ -> H+ + NADH + Sirohydrochlorin 2 in the cytosol. SHCHD3, encoded by WP_010851311.1.
- 4 H+ + Uroporphyrinogen III -> 4 CO2 + Coproporphyrinogen III in the cytosol. Uroporphyrinogen decarboxylase (uroporphyrinogen III) (EC 4.1.1.37), encoded by WP_010850969.1.
- L-Glutamyl-tRNA(Glu) + H+ + NADPH -> L-Glutamate 1-semialdehyde + NADP+ + TRNA (Glu) in the cytosol. Glutamyl-tRNA reductase (EC 1.2.1.70), encoded by WP_010849513.1.
- ATP + L-Glutamate + TRNA (Glu) -> AMP + L-Glutamyl-tRNA(Glu) + Diphosphate in the cytosol. Glutamyl-tRNA synthetase (EC 6.1.1.24), encoded by WP_010850460.1.
- O2 + Pyridoxine 5'-phosphate -> Hydrogen peroxide + Pyridoxal 5'-phosphate in the cytosol. Pyridoxine 5'-phosphate oxidase (EC 1.4.3.5), encoded by WP_084311166.1.
- H2O + Pyridoxine 5'-phosphate -> Phosphate + Pyridoxine in the cytosol. Pyridoxine 5-phosphate phosphatase (EC 3.1.3.74), encoded by WP_010849662.1 or WP_010851768.1.
- ATP + Pyridoxine -> ADP + H+ + Pyridoxine 5'-phosphate in the cytosol. Pyridoxine kinase (EC 2.7.1.35), encoded by WP_010849662.1.

Genes: WP_010851629.1, WP_010849944.1, WP_010851910.1, WP_051369810.1, WP_040753616.1, WP_010851733.1, WP_010850496.1, WP_010849495.1, WP_010851920.1, WP_010851203.1, WP_010850497.1, WP_010851537.1, WP_010850683.1, WP_010850622.1, WP_010850601.1, WP_010849848.1, WP_010849728.1, WP_010849784.1, WP_010849297.1, WP_010851909.1, WP_010849716.1, WP_010849881.1, WP_010850069.1, WP_010850139.1, WP_010849291.1, WP_010849926.1, WP_010851904.1, WP_010851894.1, WP_010852038.1, WP_010850961.1, WP_010850160.1, WP_010851374.1, WP_010849446.1, WP_010849296.1, WP_010851688.1, WP_010849327.1, WP_010851055.1, WP_040752305.1, WP_010851220.1, WP_010849168.1, WP_010849513.1, WP_010850460.1, WP_010851251.1, WP_010849868.1, WP_010849905.1, WP_010849180.1, WP_084310882.1, WP_010850383.1, WP_010850927.1, WP_010849512.1, WP_010849872.1, WP_010849694.1, WP_010850257.1, WP_040752014.1, WP_010851121.1, WP_010851123.1, WP_010850811.1, WP_010850498.1, WP_010850269.1, WP_010851844.1, WP_010851566.1, WP_010849858.1, WP_084311168.1, WP_084310906.1, WP_010851735.1, WP_084311166.1, WP_010849662.1, WP_010851768.1, WP_010851254.1, WP_084310878.1, WP_010850971.1, WP_010849142.1, WP_084311148.1, WP_010850222.1, WP_010851763.1, WP_010851429.1, WP_010851311.1, WP_010850286.1, WP_040750902.1, WP_010849856.1, WP_010849862.1, WP_010849677.1, WP_010849511.1, WP_010850969.1